A KEGG organism pathway
Organism: Candidatus Tyloplasma litorale (Prokaryotes > Bacteria > Mycoplasmatota > Tyloplasma)
Projected from a reference pathway through KEGG orthologs, so not all of it need apply to this organism.
Only part of this genome's gene assignments is listed here.

Reactions:
L-Tyrosine => L-Tyrosyl-tRNA(Tyr). ATP + L-Tyrosine + tRNA(Tyr) <=> AMP + Diphosphate + L-Tyrosyl-tRNA(Tyr) (R02918, EC 6.1.1.1). Catalysed by tyrosyl-tRNA synthetase: tyrS (TYPL_2930).
L-Alanine => L-Alanyl-tRNA. ATP + L-Alanine + tRNA(Ala) <=> AMP + Diphosphate + L-Alanyl-tRNA (R03038, EC 6.1.1.7). Catalysed by alanyl-tRNA synthetase: alaS (TYPL_2800).
L-Arginine => L-Arginyl-tRNA(Arg). ATP + L-Arginine + tRNA(Arg) <=> AMP + Diphosphate + L-Arginyl-tRNA(Arg) (R03646, EC 6.1.1.19). Catalysed by arginyl-tRNA synthetase: argS (TYPL_5030).
L-Asparagine => L-Asparaginyl-tRNA(Asn). ATP + L-Asparagine + tRNA(Asn) <=> AMP + Diphosphate + L-Asparaginyl-tRNA(Asn) (R03648, EC 6.1.1.22). Catalysed by asparaginyl-tRNA synthetase: asnS (TYPL_3140).
L-Asparaginyl-tRNA(Asn) => L-Aspartyl-tRNA(Asn). L-Asparaginyl-tRNA(Asn) + L-Glutamate + Orthophosphate + ADP <=> L-Aspartyl-tRNA(Asn) + L-Glutamine + ATP + H2O (R04212, EC 6.3.5.6). Catalysed by aspartyl-tRNA(Asn)/glutamyl-tRNA(Gln) amidotransferase subunit A: gatA (TYPL_2860); aspartyl-tRNA(Asn)/glutamyl-tRNA(Gln) amidotransferase subunit B: gatB (TYPL_2850); aspartyl-tRNA(Asn)/glutamyl-tRNA(Gln) amidotransferase subunit C: TYPL_2870.
L-Cysteine => L-Cysteinyl-tRNA(Cys). ATP + L-Cysteine + tRNA(Cys) <=> AMP + Diphosphate + L-Cysteinyl-tRNA(Cys) (R03650, EC 6.1.1.16). Catalysed by cysteinyl-tRNA synthetase: cysS (TYPL_4790).
L-Glutamate => L-Glutamyl-tRNA(Gln). ATP + L-Glutamate + tRNA(Gln) <=> AMP + Diphosphate + L-Glutamyl-tRNA(Gln) (R03651, EC 6.1.1.24). Catalysed by nondiscriminating glutamyl-tRNA synthetase: gltX (TYPL_5050).
Glutaminyl-tRNA => L-Glutamyl-tRNA(Gln). Glutaminyl-tRNA + L-Glutamate + Orthophosphate + ADP <=> L-Glutamyl-tRNA(Gln) + L-Glutamine + ATP + H2O (R03905, EC 6.3.5.7). Catalysed by aspartyl-tRNA(Asn)/glutamyl-tRNA(Gln) amidotransferase subunit A: gatA; aspartyl-tRNA(Asn)/glutamyl-tRNA(Gln) amidotransferase subunit B: gatB; aspartyl-tRNA(Asn)/glutamyl-tRNA(Gln) amidotransferase subunit C: TYPL_2870.
Glycine => Glycyl-tRNA(Gly). ATP + Glycine + tRNA(Gly) <=> AMP + Diphosphate + Glycyl-tRNA(Gly) (R03654, EC 6.1.1.14). Catalysed by glycyl-tRNA synthetase: glyQS (TYPL_3040).
L-Histidine => L-Histidyl-tRNA(His). ATP + L-Histidine + tRNA(His) <=> AMP + Diphosphate + L-Histidyl-tRNA(His) (R03655, EC 6.1.1.21). Catalysed by histidyl-tRNA synthetase: hisS (TYPL_2390).
L-Isoleucine => L-Isoleucyl-tRNA(Ile). ATP + L-Isoleucine + tRNA(Ile) <=> AMP + Diphosphate + L-Isoleucyl-tRNA(Ile) (R03656, EC 6.1.1.5). Catalysed by isoleucyl-tRNA synthetase: ileS (TYPL_2590).
L-Leucine => L-Leucyl-tRNA. ATP + L-Leucine + tRNA(Leu) <=> AMP + Diphosphate + L-Leucyl-tRNA (R03657, EC 6.1.1.4). Catalysed by leucyl-tRNA synthetase: TYPL_1670.
L-Lysine => L-Lysyl-tRNA. ATP + L-Lysine + tRNA(Lys) <=> AMP + Diphosphate + L-Lysyl-tRNA (R03658, EC 6.1.1.6). Catalysed by lysyl-tRNA synthetase, class II: lysS (TYPL_0570).
L-Methionine => L-Methionyl-tRNA. ATP + L-Methionine + tRNA(Met) <=> AMP + Diphosphate + L-Methionyl-tRNA (R03659, EC 6.1.1.10). Catalysed by methionyl-tRNA synthetase: metS (TYPL_0050).
L-Methionyl-tRNA + 10-Formyltetrahydrofolate <=> Tetrahydrofolate + N-Formylmethionyl-tRNA (R03940, EC 2.1.2.9). Catalysed by methionyl-tRNA formyltransferase: fmt (TYPL_2660).
L-Phenylalanine => L-Phenylalanyl-tRNA(Phe). ATP + L-Phenylalanine + tRNA(Phe) <=> AMP + Diphosphate + L-Phenylalanyl-tRNA(Phe) (R03660, EC 6.1.1.20). Catalysed by phenylalanyl-tRNA synthetase alpha chain: pheS (TYPL_2060); phenylalanyl-tRNA synthetase beta chain: pheT3 (TYPL_2070).
L-Proline => L-Prolyl-tRNA(Pro). ATP + L-Proline + tRNA(Pro) <=> AMP + Diphosphate + L-Prolyl-tRNA(Pro) (R03661, EC 6.1.1.15). Catalysed by prolyl-tRNA synthetase: proS (TYPL_2200).
L-Serine => L-Seryl-tRNA(Ser). ATP + L-Serine + tRNA(Ser) <=> AMP + Diphosphate + L-Seryl-tRNA(Ser) (R03662, EC 6.1.1.11). Catalysed by seryl-tRNA synthetase: serS (TYPL_0140).
L-Threonine => L-Threonyl-tRNA(Thr). ATP + L-Threonine + tRNA(Thr) <=> AMP + Diphosphate + L-Threonyl-tRNA(Thr) (R03663, EC 6.1.1.3). Catalysed by threonyl-tRNA synthetase: TYPL_3580.
L-Tryptophan => L-Tryptophanyl-tRNA(Trp). ATP + L-Tryptophan + tRNA(Trp) <=> AMP + Diphosphate + L-Tryptophanyl-tRNA(Trp) (R03664, EC 6.1.1.2). Catalysed by tryptophanyl-tRNA synthetase: trpS (TYPL_2890).
L-Valine => L-Valyl-tRNA(Val). ATP + L-Valine + tRNA(Val) <=> AMP + Diphosphate + L-Valyl-tRNA(Val) (R03665, EC 6.1.1.9). Catalysed by valyl-tRNA synthetase: valS (TYPL_1190).
L-Aspartate => L-Aspartyl-tRNA(Asp). tRNA(Asp) + L-Aspartate + ATP <=> L-Aspartyl-tRNA(Asp) + Diphosphate + AMP (R05577, EC 6.1.1.12). Catalysed by aspartyl-tRNA synthetase: aspS (TYPL_2410).
L-Glutamate => L-Glutamyl-tRNA(Glu). tRNA(Glu) + L-Glutamate + ATP <=> L-Glutamyl-tRNA(Glu) + Diphosphate + AMP (R05578, EC 6.1.1.24). Catalysed by nondiscriminating glutamyl-tRNA synthetase: gltX.
L-Serine => L-Seryl-tRNA(Sec). ATP + L-Serine + tRNA(Sec) <=> AMP + Diphosphate + L-Seryl-tRNA(Sec) (R08218, EC 6.1.1.11). Catalysed by seryl-tRNA synthetase: serS.

Other genes on the map:
TYPL_t0100: tRNA-Gln [K14223]
TYPL_t0060: tRNA-Trp [K14235]

The pathway described above: Aminoacyl-tRNA biosynthesis - Candidatus Tyloplasma litorale
KEGG pathway tll00970
Class: Genetic Information Processing > Translation
